Adenosylcobalamin biosynthesis in Bradyrhizobium diazoefficiens USDA 110

Class: Cofactor biosynthesis. Proteins placed by automatic annotation (unreviewed entries).

Sub-pathway: cob(II)yrinate a,c-diamide from precorrin-2 (aerobic route)
Step 9 of 10: hydrogenobyrinic acid a,c-diamide synthase (glutamine-hydrolyzing) (EC 6.3.5.9). Genes: cobB (Q89Q58)
  hydrogenobyrinate + 2 L-glutamine + 2 ATP + 2 H2O = hydrogenobyrinate a,c-diamide + 2 L-glutamate + 2 ADP + 2 phosphate + 2 H(+) [RHEA:12544]

Sub-pathway: adenosylcobalamin from cob(II)yrinate a,c-diamide
Step 2 of 7: corrinoid adenosyltransferase (EC 2.5.1.17). Genes: cobO (Q89Q70), blr1376 (Q89UN5)
  2 cob(II)yrinate a,c diamide + reduced [electron-transfer flavoprotein] + 2 ATP = 2 adenosylcob(III)yrinate a,c-diamide + 2 triphosphate + oxidized [electron-transfer flavoprotein] + 3 H(+) [RHEA:11528]
  2 cob(II)alamin + reduced [electron-transfer flavoprotein] + 2 ATP = 2 adenosylcob(III)alamin + 2 triphosphate + oxidized [electron-transfer flavoprotein] + 3 H(+) [RHEA:28671]
Step 5 of 7: adenosylcobinamide-phosphate guanylyltransferase (EC 2.7.7.62); adenosylcobinamide kinase (EC 2.7.1.156). Genes: cobP (Q89Q74)
  adenosylcob(III)inamide phosphate + GTP + H(+) = adenosylcob(III)inamide-GDP + diphosphate [RHEA:22712]
  adenosylcob(III)inamide + GTP = adenosylcob(III)inamide phosphate + GDP + H(+) [RHEA:15765]
  adenosylcob(III)inamide + ATP = adenosylcob(III)inamide phosphate + ADP + H(+) [RHEA:15769]

Not placed at a step:
Member: threonine-phosphate decarboxylase (EC 4.1.1.81). Genes: cobC (Q89Q72)
  O-phospho-L-threonine + H(+) = (R)-1-aminopropan-2-yl phosphate + CO2 [RHEA:11492]
Other members. Genes: cobM (Q89Q59), cobL (Q89Q61), cobK (Q89Q62), cobJ (Q89Q63), cobI (Q89Q64), cobH (Q89Q65), cobD (Q89Q73)
